EMBL GEMs Staphylococcus condimenti DSM 11674: Glycolysis / Gluconeogenesis
Organism: Staphylococcus condimenti DSM 11674
19 reactions and 27 genes.
The model file names no subsystems; reactions are grouped by the subsystem or pathway that their identifiers have in BiGG, VMH, KEGG or MetaCyc, so a group may be only a fragment of its pathway.

- D-Glycerate 2-phosphate <=> H2O + Phosphoenolpyruvate in the cytosol. Enolase (EC 4.2.1.11), encoded by eno [WP_047132668_1].
- ADP + H+ + Phosphoenolpyruvate => ATP + Pyruvate in the cytosol. Pyruvate kinase (EC 2.7.1.40), encoded by pyk [WP_047131878_1].
- L-Lactate + NAD+ <=> H+ + NADH + Pyruvate in the cytosol. L-lactate dehydrogenase (EC 1.1.1.27), encoded by EL167_RS05585 [WP_047131934_1] or EL167_RS10890 [WP_047132743_1].
- CoA + NAD+ + Pyruvate => Acetyl-CoA + CO2 + NADH in the cytosol. Pyruvate dehydrogenase (EC 2.3.1.12), encoded by EL167_RS09045 [WP_047132409_1] and EL167_RS09040 [WP_047132410_1] and lpdA [WP_047132411_1].
- NAD+ + Dihydrolipolprotein => H+ + NADH + Lipoylprotein in the cytosol. Glycine-cleavage complex (EC 1.8.1.4), encoded by lpdA [WP_047131018_1] or lpdA [WP_047132411_1].
- D-Glycerate 2-phosphate <=> 3-Phospho-D-glycerate in the cytosol. Phosphoglycerate mutase (EC 5.4.2.12), encoded by EL167_RS12100 [WP_047131443_1] or EL167_RS02770 [WP_047131549_1] or EL167_RS00405 [WP_047132054_1] or EL167_RS12560 [WP_047132278_1] or gpmI [WP_047132669_1].
- 3-Phospho-D-glycerate + ATP <=> 3-Phospho-D-glyceroyl phosphate + ADP in the cytosol. Phosphoglycerate kinase (EC 2.7.2.3), encoded by EL167_RS10480 [WP_047132671_1].
- Glyceraldehyde 3-phosphate + NAD+ + Phosphate <=> 3-Phospho-D-glyceroyl phosphate + H+ + NADH in the cytosol. Glyceraldehyde-3-phosphate dehydrogenase (EC 1.2.1.59), encoded by EL167_RS05940 [WP_047131869_1] or gap [WP_047132672_1].
- D-Fructose 6-phosphate <=> Dihydroxyacetone + Glyceraldehyde 3-phosphate in the cytosol. Fructose 6-phosphate aldolase (EC 4.1.2), no gene assigned.
- D-Fructose 1,6-bisphosphate <=> Dihydroxyacetone phosphate + Glyceraldehyde 3-phosphate in the cytosol. Fructose-bisphosphate aldolase (EC 4.1.2.13), encoded by fdaB [WP_015900874_1] or EL167_RS01665 [WP_047132582_1].
- Dihydroxyacetone phosphate <=> Glyceraldehyde 3-phosphate in the cytosol. Triose-phosphate isomerase (EC 5.3.1.1), encoded by tpiA [WP_047132670_1].
- D-Fructose 1,6-bisphosphate + H2O => D-Fructose 6-phosphate + Phosphate in the cytosol. Fructose-bisphosphatase (EC 3.1.3.11), encoded by EL167_RS02510 [WP_047131596_1].
- ATP + D-Fructose 6-phosphate => ADP + D-Fructose 1,6-bisphosphate + H+ in the cytosol. Phosphofructokinase (EC 2.7.1.11), encoded by pfkA [WP_047131879_1].
- D-Glucose 6-phosphate <=> D-Fructose 6-phosphate in the cytosol. Glucose-6-phosphate isomerase (EC 5.3.1.9), encoded by EL167_RS10015 [WP_047131655_1].
- D-Glucose 6-phosphate + H2O => D-Glucose + Phosphate in the cytosol. Glucose-6-phosphate phosphatase (EC 3.1.3.9), encoded by EL167_RS11485 [WP_047131395_1] or EL167_RS09970 [WP_047131664_1] or EL167_RS04080 [WP_047132306_1].
- ATP + D-Glucose => ADP + D-Glucose 6-phosphate + H+ in the cytosol. Hexokinase (D-glucose:ATP) (EC 2.7.1.2), encoded by EL167_RS06530 [WP_047130991_1].
- Glycogen + Phosphate => D-Glucose 1-phosphate in the cytosol. Glycogen phosphorylase, no gene assigned.
- ATP + D-Glucose 1-phosphate + H+ => ADPglucose + Diphosphate in the cytosol. Glucose-1-phosphate adenylyltransferase (EC 2.7.7.27), encoded by galU [WP_047132490_1].
- ADPglucose => ADP + Glycogen + H+ in the cytosol. Glycogen synthase (ADPGlc) (EC 2.4.1.21), encoded by bshA [WP_047131064_1].

Genes: eno, fdaB, EL167_RS01665, EL167_RS02510, EL167_RS11485, EL167_RS09970, EL167_RS04080, EL167_RS05940, gap, lpdA, bshA, galU, EL167_RS06530, EL167_RS05585, EL167_RS10890, EL167_RS09045, EL167_RS09040, pfkA, EL167_RS10015, EL167_RS10480, EL167_RS12100, EL167_RS02770, EL167_RS00405, EL167_RS12560, gpmI, pyk, tpiA